Organism: Glycine max
Source: MapMan bin assignment (MapMan store resource 533)

Genes assigned to this bin (6):
LOC100799515, LOC100804928, LOC100815763, LOC547866, LOC547867, LOC547972

MapMan bin: Lipid metabolism > glycerolipid metabolism > phosphatidylcholine biosynthesis > choline homeostasis > choline kinase
Identifier: 5.2.5.5.2
Parent bin: Lipid metabolism > glycerolipid metabolism > phosphatidylcholine biosynthesis > choline homeostasis
